MapMan bin: RNA processing > RNA surveillance > exosome complex > associated co-factor activities > SUPERKILLER (SKI) regulation complex > component SKI3
Species: Oryza sativa ssp. japonica
Database: MapMan bin assignment (PLAZA 5.0)
Identifier: 16.4.1.2.6.2
Parent bin: RNA processing > RNA surveillance > exosome complex > associated co-factor activities > SUPERKILLER (SKI) regulation complex

Genes assigned to this bin (1):
- OsBSR-K1
